# Cytoskeleton organisation > microfilament network > actin polymerisation > SCAR/WAVE ARP2/3-activating complex > component BRK1

Organism: Cenchrus purpureus
Source: MapMan bin assignment (PLAZA 5.0)

Genes assigned to this bin (2):
- GWHGAORA025896
- GWHGAORA061331

Identifier: 20.2.2.2.3
Parent bin: Cytoskeleton organisation > microfilament network > actin polymerisation > SCAR/WAVE ARP2/3-activating complex
